Solute transport > carrier-mediated transport > MFS superfamily > organic phosphate/glycerol-3-phosphate permease (G3P)
Cenchrus purpureus, MapMan bin assignment (PLAZA 5.0)

Identifier: 24.2.2.8
Parent bin: Solute transport > carrier-mediated transport > MFS superfamily

Genes assigned to this bin (12):
GWHGAORA062968, GWHGAORA021909, GWHGAORA060138, GWHGAORA013088, GWHGAORA024729, GWHGAORA035862, GWHGAORA060129, GWHGAORA053365, GWHGAORA024680, GWHGAORA017124, GWHGAORA062595, GWHGAORA060038
